A KEGG organism pathway
Organism: Haloquadratum walsbyi C23 (Prokaryotes > Archaea > Methanobacteriota > Haloquadratum)
The steps and any description are KEGG's general ones. This genome's genes are matched to them by orthology.

Reaction sequence 1
(1) L-Glutamine => Carbamoyl phosphate. 2 ATP + L-Glutamine + HCO3- + H2O <=> 2 ADP + Orthophosphate + L-Glutamate + Carbamoyl phosphate (R00575, EC 6.3.5.5). Catalysed by carbamoyl-phosphate synthase large subunit: carB (Hqrw_3840), Hqrw_3371; carbamoyl-phosphate synthase small subunit: carA (Hqrw_3133).
(2) Carbamoyl phosphate => N-Carbamoyl-L-aspartate. Carbamoyl phosphate + L-Aspartate <=> Orthophosphate + N-Carbamoyl-L-aspartate (R01397, EC 2.1.3.2). Catalysed by aspartate carbamoyltransferase catalytic subunit: pyrB (Hqrw_2019); aspartate carbamoyltransferase regulatory subunit: pyrI (Hqrw_2018).
(3) N-Carbamoyl-L-aspartate <=> (S)-Dihydroorotate. (S)-Dihydroorotate + H2O <=> N-Carbamoyl-L-aspartate (R01993, EC 3.5.2.3). Catalysed by dihydroorotase: pyrC1 (Hqrw_1069).
(4) (S)-Dihydroorotate <=> Orotate. (S)-Dihydroorotate + Quinone <=> Orotate + Hydroquinone (R01868, EC 1.3.5.2). Catalysed by dihydroorotate dehydrogenase: pyrD (Hqrw_1058).
(5) Orotate + 5-Phospho-alpha-D-ribose 1-diphosphate <=> Orotidine 5'-phosphate. Orotidine 5'-phosphate + Diphosphate <=> Orotate + 5-Phospho-alpha-D-ribose 1-diphosphate (R01870, EC 2.4.2.10). Catalysed by orotate phosphoribosyltransferase: pyrE2 (Hqrw_3792).
(6) Orotidine 5'-phosphate => UMP. Orotidine 5'-phosphate <=> UMP + CO2 (R00965, EC 4.1.1.23). Catalysed by orotidine-5'-phosphate decarboxylase: pyrF (Hqrw_3781).

Reaction sequence 2
(1) UMP <=> UDP. ATP + UMP <=> ADP + UDP (R00158, EC 2.7.4.22). Catalysed by uridylate kinase: pyrH (Hqrw_1128).
(2) UDP <=> UTP. ATP + UDP <=> ADP + UTP (R00156, EC 2.7.4.6). Catalysed by nucleoside-diphosphate kinase: ndk (Hqrw_3279).
(3) UTP => CTP. ATP + UTP + Ammonia <=> ADP + Orthophosphate + CTP (R00571, EC 6.3.4.2). Catalysed by CTP synthase: pyrG (Hqrw_3757). Alternatively: ATP + UTP + L-Glutamine + H2O <=> ADP + Orthophosphate + CTP + L-Glutamate (R00573, EC 6.3.4.2). Catalysed by CTP synthase: pyrG.
(4) CTP <=> CDP. ATP + CDP <=> ADP + CTP (R00570, EC 2.7.4.6). Catalysed by nucleoside-diphosphate kinase: ndk.

Reaction sequence 3
(1) UDP => dUDP. dUDP + Thioredoxin disulfide + H2O <=> Thioredoxin + UDP (R02018, EC 1.17.4.1). Catalysed by ribonucleoside-diphosphate reductase alpha chain: nrdJ (Hqrw_3252).
(2) dUDP <=> dUTP. ATP + dUDP <=> ADP + dUTP (R02331, EC 2.7.4.6). Catalysed by nucleoside-diphosphate kinase: ndk.
(3) dUTP => dUMP. dUTP + H2O <=> dUMP + Diphosphate (R02100, EC 3.6.1.23). Catalysed by dUTP diphosphatase: dut (Hqrw_3650).
(4) dUMP => dTMP. dUMP + 5,10-Methylenetetrahydrofolate <=> Dihydrofolate + dTMP (R02101, EC 2.1.1.45). Catalysed by thymidylate synthase: hts (Hqrw_2752).
(5) dTMP => dTDP. ATP + dTMP <=> ADP + dTDP (R02094, EC 2.7.4.9). Catalysed by dTMP kinase: tmk (Hqrw_3687).
(6) dTDP <=> dTTP. ATP + dTDP <=> ADP + dTTP (R02093, EC 2.7.4.6). Catalysed by nucleoside-diphosphate kinase: ndk.

Reaction sequence 4
(1) ADP => dADP. dADP + Thioredoxin disulfide + H2O <=> Thioredoxin + ADP (R02017, EC 1.17.4.1). Catalysed by ribonucleoside-diphosphate reductase alpha chain: nrdJ.
(2) dADP => dATP. ATP + dADP <=> ADP + dATP (R01137, EC 2.7.4.6). Catalysed by nucleoside-diphosphate kinase: ndk.
(3) New starting compound: GDP => dGDP. dGDP + Thioredoxin disulfide + H2O <=> GDP + Thioredoxin (R02019, EC 1.17.4.1). Catalysed by ribonucleoside-diphosphate reductase alpha chain: nrdJ.
(4) dGDP => dGTP. ATP + dGDP <=> ADP + dGTP (R01857, EC 2.7.4.6). Catalysed by nucleoside-diphosphate kinase: ndk.
(5) New starting compound: CDP => dCDP. dCDP + Thioredoxin disulfide + H2O <=> Thioredoxin + CDP (R02024, EC 1.17.4.1). Catalysed by ribonucleoside-diphosphate reductase alpha chain: nrdJ.
(6) dCDP <=> dCTP. ATP + dCDP <=> ADP + dCTP (R02326, EC 2.7.4.6). Catalysed by nucleoside-diphosphate kinase: ndk.
(7) New starting compound: UDP => dUDP. Reaction R02018 (nrdJ), as in step 1 of reaction sequence 3.
(8) dUDP <=> dUTP. Reaction R02331 (ndk), as in step 2 of reaction sequence 3.

Further reactions
* 5,6-Dihydrouracil <=> 3-Ureidopropionate. 5,6-Dihydrouracil + H2O <=> 3-Ureidopropionate (R02269, EC 3.5.2.2). Catalysed by dihydropyrimidinase: pucH (Hqrw_2227), pyrC2 (Hqrw_2099).
* (R)-5,6-Dihydrothymine <=> (R)-3-Ureidoisobutyrate. (R)-5,6-Dihydrothymine + H2O <=> (R)-3-Ureidoisobutyrate (R03055, EC 3.5.2.2). Catalysed by dihydropyrimidinase: pucH, pyrC2.
* Uracil => UMP. UMP + Diphosphate <=> Uracil + 5-Phospho-alpha-D-ribose 1-diphosphate (R00966, EC 2.4.2.9). Catalysed by uracil phosphoribosyltransferase: upp (Hqrw_1034).
* UMP => Uridine. UMP + H2O <=> Uridine + Orthophosphate (R00963, EC 3.1.3.5). Catalysed by 5'-nucleotidase: Hqrw_2514; 5'/3'-nucleotidase: surE1 (Hqrw_3874), surE2 (Hqrw_4088).
* Uridine <=> Uracil. Uridine + Orthophosphate <=> Uracil + alpha-D-Ribose 1-phosphate (R01876, EC 2.4.2.3). Catalysed by uridine phosphorylase: udp2 (Hqrw_2975).
* dUMP => dUDP. ATP + dUMP <=> ADP + dUDP (R02098, EC 2.7.4.9). Catalysed by dTMP kinase: tmk.
* dUMP => Deoxyuridine. dUMP + H2O <=> Deoxyuridine + Orthophosphate (R02102, EC 3.1.3.5). Catalysed by 5'-nucleotidase: Hqrw_2514; 5'/3'-nucleotidase: surE1, surE2.
* Deoxyuridine => dUMP. ATP + Deoxyuridine <=> ADP + dUMP (R02099, EC 2.7.1.21). Catalysed by thymidine kinase: tdk (Hqrw_1931).
* Deoxyuridine <=> Uracil. Deoxyuridine + Orthophosphate <=> Uracil + 2-Deoxy-D-ribose 1-phosphate (R02484, EC 2.4.2.3). Catalysed by uridine phosphorylase: udp2.
* dTMP => Thymidine. dTMP + H2O <=> Thymidine + Orthophosphate (R01569, EC 3.1.3.5). Catalysed by 5'-nucleotidase: Hqrw_2514; 5'/3'-nucleotidase: surE1, surE2.
* Thymidine => dTMP. ATP + Thymidine <=> ADP + dTMP (R01567, EC 2.7.1.21). Catalysed by thymidine kinase: tdk.
* CMP => Cytidine. CMP + H2O <=> Cytidine + Orthophosphate (R00511, EC 3.1.3.5). Catalysed by 5'-nucleotidase: Hqrw_2514; 5'/3'-nucleotidase: surE1, surE2.
* CMP <=> CDP. ATP + CMP <=> ADP + CDP (R00512, EC 2.7.4.25). Catalysed by CMP/dCMP kinase: cmk1 (Hqrw_3092), cmk2 (Hqrw_3121).
* dCMP => Deoxycytidine. dCMP + H2O <=> Deoxycytidine + Orthophosphate (R01664, EC 3.1.3.5). Catalysed by 5'-nucleotidase: Hqrw_2514; 5'/3'-nucleotidase: surE1, surE2.
* dCMP <=> dCDP. ATP + dCMP <=> ADP + dCDP (R01665, EC 2.7.4.25). Catalysed by CMP/dCMP kinase: cmk1, cmk2.
* 2'-Deoxy-5-hydroxymethylcytidine-5'-diphosphate => 2'-Deoxy-5-hydroxymethylcytidine-5'-triphosphate. 2'-Deoxy-5-hydroxymethylcytidine-5'-diphosphate + ATP <=> 2'-Deoxy-5-hydroxymethylcytidine-5'-triphosphate + ADP (R00139, EC 2.7.4.6). Catalysed by nucleoside-diphosphate kinase: ndk.
* Deoxycytidine => Deoxyuridine. Deoxycytidine + H2O <=> Deoxyuridine + Ammonia (R02485, EC 3.5.4.5). Catalysed by cytidine deaminase: cdd (Hqrw_2974).
* dCTP => dUTP. dCTP + H2O <=> dUTP + Ammonia (R02325, EC 3.5.4.13). Catalysed by dCTP deaminase: dcd (Hqrw_1308).
* Cytidine => Uridine. Cytidine + H2O <=> Uridine + Ammonia (R01878, EC 3.5.4.5). Catalysed by cytidine deaminase: cdd.
* 3'-UMP => Uridine. 3'-UMP + H2O <=> Uridine + Orthophosphate (R01877, EC 3.1.3.6). Catalysed by 5'/3'-nucleotidase: surE1, surE2.
* 3'-CMP => Cytidine. 3'-CMP + H2O <=> Cytidine + Orthophosphate (R02370, EC 3.1.3.6). Catalysed by 5'/3'-nucleotidase: surE1, surE2.

This pathway is Pyrimidine metabolism - Haloquadratum walsbyi C23.
KEGG pathway hwc00240
Class: Metabolism > Nucleotide metabolism

Modules complete in this genome
* De novo pyrimidine biosynthesis, glutamine (+ PRPP) => UMP (M00051)
* Pyrimidine ribonucleotide biosynthesis, UMP => UDP/UTP,CDP/CTP (M00052)
